S-adenosyl-L-methionine biosynthesis in Brevibacillus panacihumi W25

Class: Amino-acid biosynthesis. Proteins placed by automatic annotation (unreviewed entries).

Sub-pathway: S-adenosyl-L-methionine from L-methionine
Step 1 of 1: methionine adenosyltransferase (EC 2.5.1.6). Genes: metK (T458_06305, V6MIX9)
  L-methionine + ATP + H2O = S-adenosyl-L-methionine + phosphate + diphosphate [RHEA:21080]
